LPS core biosynthesis in Arachidicoccus ginsenosidivorans

Class: Bacterial outer membrane biogenesis. Proteins placed by automatic annotation (unreviewed entries).

Member: lipid IVA 3-deoxy-D-manno-octulosonic acid transferase (EC 2.4.99.12). Genes: FSB73_13805 (A0A5B8VPS4)
  lipid IVA (E. coli) + CMP-3-deoxy-beta-D-manno-octulosonate = alpha-Kdo-(2->6)-lipid IVA (E. coli) + CMP + H(+) [RHEA:28066]
